Tetrahydrofolate biosynthesis in Sus scrofa

Class: Cofactor biosynthesis. Proteins placed by automatic annotation (unreviewed entries).

Sub-pathway: 5,6,7,8-tetrahydrofolate from 7,8-dihydrofolate
Step 1 of 1: dihydrofolate reductase (EC 1.5.1.3). Genes: DHFR (A0A287ABU6)
  (6S)-5,6,7,8-tetrahydrofolate + NADP(+) = 7,8-dihydrofolate + NADPH + H(+) [RHEA:15009]
